Succinyl-CoA degradation in Metarhizium guizhouense ARSEF 977

Class: Ketone metabolism. Proteins placed by automatic annotation (unreviewed entries).

Sub-pathway: acetoacetyl-CoA from succinyl-CoA
Step 1 of 1: 3-oxoacid CoA-transferase (EC 2.8.3.5). Genes: MGU_07240 (A0A0B4GSS1), MGU_00085 (A0A0B4HQR4)
  a 3-oxo acid + succinyl-CoA = a 3-oxoacyl-CoA + succinate [RHEA:24564]
